Organism: Gordonia rhizosphera NBRC 16068. Proteins placed by automatic annotation (unreviewed entries).

Sub-pathway: chorismate from D-erythrose 4-phosphate and phosphoenolpyruvate
Step 1 of 7: 3-deoxy-7-phosphoheptulonate synthase (EC 2.5.1.54). Genes: GORHZ_102_00440 (K6WE06), GORHZ_074_00020 (K6WTM3)
  D-erythrose 4-phosphate + phosphoenolpyruvate + H2O = 7-phospho-2-dehydro-3-deoxy-D-arabino-heptonate + phosphate [RHEA:14717]
Step 2 of 7: 3-dehydroquinate synthase (EC 4.2.3.4). Genes: aroB (GORHZ_096_00050, K6VTV5)
  7-phospho-2-dehydro-3-deoxy-D-arabino-heptonate = 3-dehydroquinate + phosphate [RHEA:21968]
Step 3 of 7: 3-dehydroquinate dehydratase (EC 4.2.1.10). Genes: aroQ (GORHZ_151_00560, K6WZB5)
  3-dehydroquinate = 3-dehydroshikimate + H2O [RHEA:21096]
Step 4 of 7: shikimate dehydrogenase (NADP(+)) (EC 1.1.1.25). Genes: aroE (GORHZ_220_00020, K6W2N1), aroE (GORHZ_211_00140, K6WM44)
  shikimate + NADP(+) = 3-dehydroshikimate + NADPH + H(+) [RHEA:17737]
Step 5 of 7: shikimate kinase (EC 2.7.1.71). Genes: aroK (GORHZ_096_00040, K6WUV3)
  shikimate + ATP = 3-phosphoshikimate + ADP + H(+) [RHEA:13121]
Step 6 of 7: 3-phosphoshikimate 1-carboxyvinyltransferase (EC 2.5.1.19). Genes: aroA (GORHZ_197_00780, K6WGM4)
  3-phosphoshikimate + phosphoenolpyruvate = 5-O-(1-carboxyvinyl)-3-phosphoshikimate + phosphate [RHEA:21256]
Step 7 of 7: chorismate synthase (EC 4.2.3.5). Genes: aroC (GORHZ_096_00030, K6V2U3)
  5-O-(1-carboxyvinyl)-3-phosphoshikimate = chorismate + phosphate [RHEA:21020]

Pathway: chorismate biosynthesis (metabolic intermediate biosynthesis) in Gordonia rhizosphera NBRC 16068.
